Arginine biosynthesis in Oceanicoccus sagamiensis NBRC 107125

Genome GCF_002117105.1 (Gammaproteobacteria); 11 of 12 orthologous groups present.

- ArgA, N-acetylglutamate synthase (COG1246; EC 2.3.1.1): BST96_RS04090 (WP_085757472.1, 163 aa), BST96_RS07100 (WP_085758029.1, 434 aa)
  L-glutamate + acetyl-CoA = N-acetyl-L-glutamate + CoA + H(+)
- ArgJ, Glutamate N-acetyltransferase (ornithine transacetylase) (COG1364; EC 2.3.1.1;EC 2.3.1.35): BST96_RS11690 (WP_085758883.1, 406 aa)
  L-glutamate + acetyl-CoA = N-acetyl-L-glutamate + CoA + H(+); N(2)-acetyl-L-ornithine + L-glutamate = N-acetyl-L-glutamate + L-ornithine
- ArgB, N-acetylglutamate kinase (COG0548; EC 2.7.2.8): BST96_RS07100 (WP_085758029.1, 434 aa), BST96_RS08580 (WP_085758305.1, 300 aa)
  N-acetyl-L-glutamate + ATP = N-acetyl-L-glutamyl 5-phosphate + ADP
- ArgD, Acetylornithine aminotransferase (COG0160; EC 2.6.1.11): BST96_RS18770 (WP_085760160.1, 466 aa)
  N(2)-acetyl-L-ornithine + 2-oxoglutarate = N-acetyl-L-glutamate 5-semialdehyde + L-glutamate
- ArgD, Acetylornithine aminotransferase (COG4992; EC 2.6.1.11;EC 2.6.1.17): BST96_RS10735 (WP_085760510.1, 388 aa)
  N(2)-acetyl-L-ornithine + 2-oxoglutarate = N-acetyl-L-glutamate 5-semialdehyde + L-glutamate; N-succinyl-(2S,6S)-2,6-diaminopimelate + 2-oxoglutarate = (S)-2-succinylamino-6-oxoheptanedioate + L-glutamate
- ArgE, Acetylornithine deacetylase (COG0624; EC 3.5.1.16): BST96_RS07095 (WP_085758028.1, 383 aa)
  N(2)-acetyl-L-ornithine + H2O = L-ornithine + acetate
- CarA, Carbamoylphosphate synthase small subunit (COG0505; EC 6.3.5.5): BST96_RS03585 (WP_085757378.1, 384 aa)
  hydrogencarbonate + L-glutamine + 2 ATP + H2O = carbamoyl phosphate + L-glutamate + 2 ADP + phosphate + 2 H(+)
- CarB, Carbamoylphosphate synthase large subunit (COG0458; EC 6.3.5.5): BST96_RS03580 (WP_085757377.1, 1075 aa)
  hydrogencarbonate + L-glutamine + 2 ATP + H2O = carbamoyl phosphate + L-glutamate + 2 ADP + phosphate + 2 H(+)
- ArgF, Ornithine carbamoyltransferase (COG0078; EC 2.1.3.3): BST96_RS10730 (WP_085758705.1, 301 aa)
  carbamoyl phosphate + L-ornithine = L-citrulline + phosphate + H(+)
- ArgG, Argininosuccinate synthase (COG0137; EC 6.3.4.5): BST96_RS10790 (WP_085758714.1, 406 aa)
  L-citrulline + L-aspartate + ATP = 2-(N(omega)-L-arginino)succinate + AMP + diphosphate + H(+)
- ArgH, Argininosuccinate lyase (COG0165; EC 4.3.2.1): BST96_RS08450 (WP_085758283.1, 465 aa)
  2-(N(omega)-L-arginino)succinate = fumarate + L-arginine
Not found in this genome: ArgC (COG0002)
